XMP biosynthesis via de novo pathway in Lasallia pustulata

Class: Purine metabolism. Proteins placed by automatic annotation (unreviewed entries).

Sub-pathway: XMP from IMP
Step 1 of 1: IMP dehydrogenase (EC 1.1.1.205). Genes: A0A1W5CT40
  IMP + NAD(+) + H2O = XMP + NADH + H(+) [RHEA:11708]
